MapMan bin: Protein modification > phosphorylation > CMGC protein kinase superfamily > CDK protein kinase families > protein kinase (CDKE/CDK8)
Species: Carica papaya
Database: MapMan bin assignment (PLAZA 5.0)
Identifier: 18.4.3.1.5
Parent bin: Protein modification > phosphorylation > CMGC protein kinase superfamily > CDK protein kinase families

Genes assigned to this bin (1):
- Cpa.g.sc1878.1
